Path2Models BMID000000141562: Lysine biosynthesis
Organism: Burkholderia sp. (strain CCGE1003)
17 reactions and 36 genes.
The model assigns no subsystems; reactions are grouped by the KEGG pathway of their KEGG reaction, so a group may be only a fragment of its pathway. Arrows are two-way because the pipeline did not curate directions.

1. ATP:L-aspartate 4-phosphotransferase (MNXR861_i), EC 2.7.2.4
   ATP + L-aspartate(1-) <-> 4-phosphonato-L-aspartic acid(2-) + ADP  (intracellular)
   Genes: BC1003_1239 or MetaCyc_GBXV_5510_MONOMER or MetaCyc_GBXV_1250_MONOMER

2. L-Aspartate-4-semialdehyde:NADP+ oxidoreductase (phosphorylating) (MNXR832_i), EC 1.2.1.11
   H(+) + 4-phosphonato-L-aspartic acid(2-) + NADPH <-> L-aspartate 4-semialdehyde + NADP(+) + phosphate  (intracellular)
   Genes: BC1003_4593 or MetaCyc_GBXV_4668_MONOMER

3. L-Homoserine:NAD+ oxidoreductase (MNXR3044_i), EC 1.1.1.3
   H(+) + NADH(2-) + L-aspartate 4-semialdehyde <-> L-homoserine zwitterion + NAD(+)  (intracellular)
   Genes: BC1003_1520

4. L-homoserine:NADP+ oxidoreductase (MNXR3045_i), EC 1.1.1.3
   H(+) + L-aspartate 4-semialdehyde + NADPH <-> L-homoserine zwitterion + NADP(+)  (intracellular)
   Genes: BC1003_1520 or MetaCyc_GBXV_1541_MONOMER

5. 2,3,4,5-Tetrahydrodipicolinate:NADP+ oxidoreductase (MNXR1556_i), EC 1.3.1.26
   H(+) + NADPH + (S)-2,3-dihydrodipicolinate <-> (S)-2,3,4,5-tetrahydrodipicolinate(2-) + NADP(+)  (intracellular)
   Genes: BC1003_2963

6. 2,3,4,5-Tetrahydrodipicolinate:NAD+ oxidoreductase (MNXR15595_i), EC 1.3.1.26
   H(+) + NADH(2-) + (S)-2,3-dihydrodipicolinate <-> (S)-2,3,4,5-tetrahydrodipicolinate(2-) + NAD(+)  (intracellular)
   Genes: BC1003_2963

7. Succinyl-CoA:2,3,4,5-tetrahydropyridine-2,6-dicarboxylate N-succinyltransferase (MNXR5036_i), EC 2.3.1.117
   H2O + (S)-2,3,4,5-tetrahydrodipicolinate(2-) + succinyl-CoA(5-) <-> CoA + L-2-succinylamino-6-oxoheptanedioate(3-)  (intracellular)
   Genes: BC1003_1277

8. N-Succinyl-L-2,6-diaminoheptanedioate:2-oxoglutarate amino-transferase (MNXR32377_i), EC 2.6.1.17
   L-2-succinylamino-6-oxoheptanedioate(3-) + L-glutamate <-> N-(3-carboxylatopropionyl)-LL-2,6-diaminopimelate(2-) + 2-oxoglutarate  (intracellular)
   Genes: BC1003_1278 or BC1003_2159 or BC1003_2723 or MetaCyc_GBXV_1295_MONOMER

9. L-2-aminoadipate:2-oxoglutarate aminotransferase (MNXR30562_i), EC 2.6.1.39
   2-oxoglutarate + L-2-aminoadipate <-> 2-oxoadipate(2-) + L-glutamate  (intracellular)
   Genes: BC1003_0996

10. N-Succinyl-LL-2,6-diaminoheptanedioate amidohydrolase (MNXR4792_i), EC 3.5.1.18
   succinate(2-) + (2S,6S)-2,6-diaminopimelic acid dizwitterion <-> N-(3-carboxylatopropionyl)-LL-2,6-diaminopimelate(2-) + H2O  (intracellular)
   Genes: BC1003_1275 or MetaCyc_GBXV_1292_MONOMER

11. R04336 (MNXR15641_i), EC 3.5.99.-
   H(+) + H2O + (S)-2,3,4,5-tetrahydrodipicolinate(2-) <-> (S)-2-amino-6-oxopimelate  (intracellular)

12. L-aspartate-4-semialdehyde hydro-lyase [adding pyruvate and cyclizing; (2S,4S)-4-hydroxy-2,3,4,5-tetrahydrodipicolinate-forming] (MNXR61396_i), EC 4.3.3.-, 4.3.3.7
   pyruvate + L-aspartate 4-semialdehyde <-> H(+) + H2O + (4S)-4-hydroxy-2,3,4,5-tetrahydro-(2S)-dipicolinate  (intracellular)
   Genes: BC1003_1197 or BC1003_4132 or BC1003_5296 or BC1003_5311 or BC1003_6035 or MetaCyc_GBXV_4201_MONOMER or MetaCyc_GBXV_5371_MONOMER or MetaCyc_GBXV_5386_MONOMER or MetaCyc_GBXV_6120_MONOMER or MetaCyc_GBXV_1208_MONOMER

13. UDP-N-acetylmuramoyl-L-alanyl-D-glutamyl-meso-2,6-diaminoheptanedioate:D-alanyl-D-alanine ligase(ADP-forming) (MNXR5251_i), EC 6.3.2.10, 6.3.2.15
   H(+) + UDP-N-acetylmuramoyl-L-alanyl-D-glutamyl-6-carboxy-L-lysyl-D-alanyl-D-alanine + ADP + phosphate <-> UDP-N-acetylmuramoyl-L-alanyl-D-gamma-glutamyl-meso-2,6-diaminoheptanedioate(4-) + ATP + D-alanyl-D-alanine  (intracellular)
   Genes: BC1003_3060 or MetaCyc_GBXV_3113_MONOMER

14. UDP-N-acetylmuramoyl-L-alanyl-D-glutamate:(L)-meso-2,6-diaminoheptanedioate gamma-ligase (ADP-forming) (MNXR5186_i), EC 6.3.2.13
   H(+) + UDP-N-acetylmuramoyl-L-alanyl-D-gamma-glutamyl-meso-2,6-diaminoheptanedioate(4-) + ADP + phosphate <-> ATP + meso-2,6-diaminopimelic acid dizwitterion + UDP-N-acetylmuramoyl-L-alanyl-D-glutamate(4-)  (intracellular)
   Genes: BC1003_3061 or MetaCyc_GBXV_3114_MONOMER

15. LL-2,6-Diaminoheptanedioate 2-epimerase (MNXR1432_i), EC 5.1.1.7
   (2S,6S)-2,6-diaminopimelic acid dizwitterion <-> meso-2,6-diaminopimelic acid dizwitterion  (intracellular)
   Genes: BC1003_0113 or MetaCyc_GBXV_115_MONOMER

16. meso-2,6-diaminoheptanedioate carboxy-lyase (L-lysine-forming) (MNXR1430_i), EC 4.1.1.20
   H(+) + meso-2,6-diaminopimelic acid dizwitterion <-> CO(2) + L-lysinium(1+)  (intracellular)
   Genes: BC1003_3204 or MetaCyc_GBXV_3263_MONOMER

17. 2-Hydroxybutane-1,2,4-tricarboxylate hydro-lyase (MNXR3441_i), EC 4.2.1.114, 4.2.1.36, 4.2.1.79
   H2O + but-1-ene-1,2,4-tricarboxylate <-> (2R)-homocitrate  (intracellular)
   Genes: BC1003_4323 or BC1003_4613

Genes: BC1003_1239, MetaCyc_GBXV_5510_MONOMER, MetaCyc_GBXV_1250_MONOMER, BC1003_4593, MetaCyc_GBXV_4668_MONOMER, BC1003_1520, MetaCyc_GBXV_1541_MONOMER, BC1003_3060, MetaCyc_GBXV_3113_MONOMER, BC1003_1197, BC1003_4132, BC1003_5296, BC1003_5311, BC1003_6035, MetaCyc_GBXV_4201_MONOMER, MetaCyc_GBXV_5371_MONOMER, MetaCyc_GBXV_5386_MONOMER, MetaCyc_GBXV_6120_MONOMER, MetaCyc_GBXV_1208_MONOMER, BC1003_2963, BC1003_1277, BC1003_1278, BC1003_2159, BC1003_2723, MetaCyc_GBXV_1295_MONOMER, BC1003_1275, MetaCyc_GBXV_1292_MONOMER, BC1003_0113, MetaCyc_GBXV_115_MONOMER, BC1003_3204, MetaCyc_GBXV_3263_MONOMER, BC1003_0996, BC1003_3061, MetaCyc_GBXV_3114_MONOMER, BC1003_4323, BC1003_4613